EMBL GEMs Caldanaerobacter subterraneus subsp tengcongensis MB4: PHAs Metabolism
Organism: Caldanaerobacter subterraneus subsp tengcongensis MB4
4 reactions.
The model file names no subsystems; reactions are grouped by the subsystem or pathway that their identifiers have in BiGG, VMH, KEGG or MetaCyc, so a group may be only a fragment of its pathway.

1. 3 Hydroxyacyl ACPCoA Transacylase (3HAACOAT100)
   (R)-3-Hydroxydecanoyl-[acyl-carrier protein] + CoA <-> Acyl carrier protein + (R)-Hydroxydecanoyl-CoA  (cytosol)

2. 3 Hydroxyacyl ACPCoA Transacylase (3HAACOAT60)
   (R)-3-Hydroxyhexanoyl-[acyl-carrier protein] + CoA <-> Acyl carrier protein + (R)-Hydroxyhexanoyl-CoA  (cytosol)

3. 3R  3 Hydroxyacyl CoANADP oxidoreductase (RHACOAR60), EC 1.1.1.36
   3-Oxohexanoyl-CoA + H+ + NADPH <-> NADP+ + (R)-Hydroxyhexanoyl-CoA  (cytosol)

4. 3R  3 Hydroxyacyl CoANADP oxidoreductase (RHACOAR100), EC 1.1.1.36
   3-Oxodecanoyl-CoA + H+ + NADPH <-> NADP+ + (R)-Hydroxydecanoyl-CoA  (cytosol)